Organism: Leptonychotes weddellii. Proteins placed by automatic annotation (unreviewed entries).

Sub-pathway: acetoacetate and fumarate from L-phenylalanine
Step 2 of 6: tyrosine transaminase (EC 2.6.1.5); aromatic-amino-acid transaminase (EC 2.6.1.57). Genes: TAT (A0A2U3YFU2)
  L-tyrosine + 2-oxoglutarate = 3-(4-hydroxyphenyl)pyruvate + L-glutamate [RHEA:15093]
Step 4 of 6: homogentisate 1,2-dioxygenase (EC 1.13.11.5). Genes: HGD (A0A2U3XKJ1)
  homogentisate + O2 = 4-maleylacetoacetate + H(+) [RHEA:15449]
Step 5 of 6: maleylacetoacetate isomerase (EC 5.2.1.2). Genes: GSTZ1 (A0A7F8Q8P6)
  4-maleylacetoacetate = 4-fumarylacetoacetate [RHEA:14817]
Step 6 of 6: fumarylacetoacetase (EC 3.7.1.2). Genes: FAH (A0A7F8RD30)
  4-fumarylacetoacetate + H2O = acetoacetate + fumarate + H(+) [RHEA:10244]

Pathway: L-phenylalanine degradation (amino-acid degradation) in Leptonychotes weddellii.
